A KEGG organism pathway
Organism: Mycolicibacterium gilvum PYR-GCK (Prokaryotes > Bacteria > Actinomycetota > Mycolicibacterium)
Derived from the reference map by orthology, which does not show that the pathway is active here.

## Genes
Mflv_1826: Ku domain protein [K10979]
Mflv_1828: ATP-dependent DNA ligase LigD ligase module / ATP-dependent DNA ligase LigD polymerase module / ATP-dependent DNA ligase LigD phosphoesterase module [K01971; EC 6.5.1.1]

Name of this pathway: Non-homologous end-joining - Mycolicibacterium gilvum PYR-GCK
KEGG pathway mgi03450
Class: Genetic Information Processing > Replication and repair

Nonhomologous end joining (NHEJ) eliminates DNA double-strand breaks (DSBs) by direct ligation. NHEJ involves binding of the KU heterodimer to double-stranded DNA ends, recruitment of DNA-PKcs (MRX complex in yeast), processing of ends, and recruitment of the DNA ligase IV (LIG4)-XRCC4 complex, which brings about ligation. A recent study shows that bacteria accomplish NHEJ using just two proteins (Ku and DNA ligase), whereas eukaryotes require many factors. NHEJ repairs DSBs at all stages of the cell cycle, bringing about the ligation of two DNA DSBs without the need for sequence homology, and so is error-prone.
